Gluconeogenesis in Neptuniibacter halophilus LMG 25378

Genome GCF_030295765.1 (Gammaproteobacteria); 4 of 6 orthologous groups present.

- PpsA, Phosphoenolpyruvate synthase/pyruvate phosphate dikinase (COG0574; EC 2.7.9.1;EC 2.7.9.2): QUD59_RS17825 (WP_286238623.1, 793 aa)
- PckA, Phosphoenolpyruvate carboxykinase, ATP-dependent (COG1866; EC 4.1.1.49): QUD59_RS06985 (WP_286240449.1, 515 aa)
- Fbp, Fructose-1,6-bisphosphatase (COG0158; EC 3.1.3.11): QUD59_RS11650 (WP_286237181.1, 333 aa)
- SuhB, Archaeal fructose-1,6-bisphosphatase (COG0483; EC 3.1.3.11): QUD59_RS10965 (WP_286237033.1, 270 aa)
Not found in this genome: PckG (COG1274), FbpC (COG3855)
